Heme O biosynthesis in Sinorhizobium alkalisoli

Class: Porphyrin-containing compound metabolism. Proteins placed by automatic annotation (unreviewed entries).

Sub-pathway: heme O from protoheme
Step 1 of 1: heme o synthase (EC 2.5.1.141). Genes: ctaB (A8M32_21270, A0A1E3V848)
  heme b + (2E,6E)-farnesyl diphosphate + H2O = Fe(II)-heme o + diphosphate [RHEA:28070]
